Prostaglandin biosynthesis in Trichuris trichiura

Class: Lipid metabolism. Proteins placed by automatic annotation (unreviewed entries).

Member: prostaglandin-E synthase (EC 5.3.99.3). Genes: TTRE_0000082701 (A0A077Z1W4)
  prostaglandin H2 = prostaglandin E2 [RHEA:12893]
  prostaglandin H2 = (12S)-hydroxy-(5Z,8E,10E)-heptadecatrienoate + malonaldehyde [RHEA:48644]
